Organism: Rattus norvegicus (translated from human by orthology)
Evidence: text mining, prediction, high-throughput screens or automatic expansion of pathway diagrams; not curated as such by hand

Text-mined or predicted regulation:
- Transcription factors without a cited paper, each regulates transcription of [this gene product]: Foxa1, Hnf4a, Tfap2c, Zfp263 [PAZAR, DoRothEA confidence D]; Mbd2 [ReMap, DoRothEA confidence D]

Target: A6JRV1
Identifier: A6JRV1